Organism: Aedoeadaptatus ivorii. Proteins placed by automatic annotation (unreviewed entries).

Sub-pathway: L-threonine from L-aspartate
Step 1 of 5: aspartate kinase (EC 2.7.2.4). Genes: thrA (NCTC13079_00608, A0A3S4YKJ4)
  L-aspartate + ATP = 4-phospho-L-aspartate + ADP [RHEA:23776]
Step 2 of 5: aspartate-semialdehyde dehydrogenase (EC 1.2.1.11). Genes: asd (NCTC13079_00088, A0A448UZE8)
  L-aspartate 4-semialdehyde + phosphate + NADP(+) = 4-phospho-L-aspartate + NADPH + H(+) [RHEA:24284]
Step 3 of 5: homoserine dehydrogenase (EC 1.1.1.3). Genes: hom (NCTC13079_00089, A0A448UZP1)
  L-homoserine + NADP(+) = L-aspartate 4-semialdehyde + NADPH + H(+) [RHEA:15761]
Step 4 of 5: homoserine kinase (EC 2.7.1.39). Genes: thrB (NCTC13079_00564, A0A3S4YP33)
  L-homoserine + ATP = O-phospho-L-homoserine + ADP + H(+) [RHEA:13985]

Pathway: L-threonine biosynthesis (amino-acid biosynthesis) in Aedoeadaptatus ivorii.
